Organism: Asparagus officinalis
Source: MapMan bin assignment (PLAZA 5.0)

Genes assigned to this bin (7):
evm.TU.AsparagusV1_08.1337.V1.1, evm.TU.AsparagusV1_01.422.V1.1, evm.TU.AsparagusV1_08.646.V1.1, evm.TU.AsparagusV1_06.1577.V1.1, evm.TU.AsparagusV1_03.3029.V1.1, evm.TU.AsparagusV1_01.1683.V1.1, evm.TU.AsparagusV1_05.1428.V1.1

MapMan bin: Cell cycle organisation > cell cycle control > cyclin-dependent regulation > cyclin activities > cyclin (CYCA)
Identifier: 13.1.1.1.1
Parent bin: Cell cycle organisation > cell cycle control > cyclin-dependent regulation > cyclin activities
